Reactions with no subsystem in Hyphomonas atlantica 22II1 22F38
Subsystem of EMBL GEMs Hyphomonas atlantica 22II1 22F38, a genome-scale metabolic model of Hyphomonas atlantica 22II1 22F38. It holds 20 reactions and 12 genes.

- NAD+ + 1-Propanol ⇌ H+ + NADH + Propanal in the cytosol. Alcohol dehydrogenase (propanol) (EC 1.1.1.202), encoded by WP_035547467.1.
- (S)-3-Hydroxydodecanoyl-CoA ⇌ H2O + Trans Dodec 2 enoyl CoA in the cytosol. 3 hydroxyacyl CoA dehydratase  3 hydroxydodecanoyl CoA, encoded by ACXAH5_RS15180 [WP_035552064_1] or WP_051602658.1.
- Glutaredoxin (oxidized) + 2 Reduced glutathione → Glutaredoxin (reduced) + Oxidized glutathione in the cytosol. Glutaredoxin reductase (EC 1.8.4.2), encoded by WP_035547319.1.
- 2 Reduced glutathione + S-Sulfo-L-cysteine ⇌ L-Cysteine + Oxidized glutathione + H+ + Sulfite in the cytosol. SCYSSL, no gene assigned.
- 0.000215957 10-Formyltetrahydrofolate + 0.497466 L-Alanine + 0.000215957 S-Adenosyl-L-methionine + 0.286451 L-Arginine + 0.233442 L-Asparagine + 0.233442 L-Aspartate + 52.4155 ATP + 0.00504062 Calcium + 0.00504062 Chloride + 0.000557809 CoA + 9.68419e-05 Co2+ + 0.129292 CTP + 0.000686609 Cu2+ + 0.0886878 L-Cysteine + 0.0253397 DATP + 0.0261638 DCTP + 0.0261638 DGTP + 0.0253397 DTTP + 0.000215957 FAD + 0.00650293 Fe2+ + 0.00756142 Fe3+ + 0.254849 L-Glutamine + 0.254849 L-Glutamate + 0.59329 Glycine + 0.208303 GTP + 47.0666 H2O + 0.0917461 L-Histidine + 0.281354 L-Isoleucine + 0.189029 Potassium + 0.436303 L-Leucine + 0.332324 L-Lysine + 0.148832 L-Methionine + 0.00840103 Magnesium + 0.000215957 5,10-Methylenetetrahydrofolate + 0.000669178 Mn2+ + 9.68419e-05 Menaquinol 8 + 0.00177318 NAD+ + 0.000432883 NADP+ + 0.179414 L-Phenylalanine + 0.214074 L-Proline + 0.000215957 Pyridoxal 5'-phosphate + 0.000215957 Riboflavin + 0.208977 L-Serine + 0.004201 Sulfate + 0.000215957 5,6,7,8-Tetrahydrofolate + 0.000215957 Thiamine diphosphate + 0.245675 L-Threonine + 0.0550478 L-Tryptophan + 0.133541 L-Tyrosine + 0.0968419 Undecaprenyl-diphospho-N-acetylmuramoyl-(N-acetylglucosamine)-L-ala-D-glu-meso-2,6-diaminopimeloyl-D-ala-D-ala + 0.139553 UTP + 0.409798 L-Valine + 0.000330231 Zinc → 52.2462 ADP + 52.2462 H+ + 52.242 Phosphate + 0.749462 Diphosphate in the cytosol. Biomass reaction, no gene assigned.
- 8 H+ + Sulfite + 3 Ferredoxin (reduced form 4:2) → 3 H2O + Hydrogen sulfide + 3 Ferredoxin (oxidized form 4:2) in the cytosol. Sulfite reductase (ferredoxin dependent), no gene assigned.
- Acetoacetyl-CoA + H+ + NADH ⇌ NAD+ + S 3 Hydroxybutyryl CoA in the cytosol. 3 hydroxyacyl CoA dehydrogenase  acetoacetyl CoA, encoded by ACXAH5_RS07105 [WP_035547923_1].
- S 3 Hydroxybutyryl CoA ⇌ Crotonoyl-CoA + H2O in the cytosol. 3 hydroxyacyl CoA dehydratase  3 hydroxybutanoyl CoA, encoded by ACXAH5_RS15180 [WP_035552064_1] or WP_051602658.1.
- 4-Hydroxy-2-oxopentanoate → Acetaldehyde + Pyruvate in the cytosol. HOPNTAL3 (EC 4.1.3.39), encoded by WP_035548503.1.
- (S)-2-Acetolactate + H+ + NADPH → (R)-2,3-Dihydroxy-3-methylbutanoate + NADP+ in the cytosol. Acetohydroxy acid isomeroreductase (EC 1.1.1.86), encoded by ilvC [WP_035547106_1].
- 3-Oxohexanoyl-CoA + CoA → Acetyl-CoA + Butanoyl-CoA in the cytosol. 3-ketoacyl-CoA thiolase (EC 2.3.1.9), encoded by WP_035548585.1 or ACXAH5_RS10085 [WP_035554474_1].
- Acetoacetyl-CoA + Acetyl-CoA + H2O → CoA + H+ + Hydroxymethylglutaryl CoA in the cytosol. Hydroxymethylglutaryl CoA synthase (ir) (EC 2.3.3.10), no gene assigned.
- 3-Oxooctanoyl-CoA + CoA → Acetyl-CoA + Hexanoyl-CoA (n-C6:0CoA) in the cytosol. 3-ketoacyl-CoA thiolase (EC 2.3.1.9), encoded by WP_035548585.1.
- 3-Oxodecanoyl-CoA + CoA → Acetyl-CoA + Octanoyl-CoA (n-C8:0CoA) in the cytosol. 3-ketoacyl-CoA thiolase (EC 2.3.1.9), encoded by WP_035548585.1.
- 3-Oxododecanoyl-CoA + CoA → Acetyl-CoA + Decanoyl-CoA (n-C10:0CoA) in the cytosol. 3-ketoacyl-CoA thiolase (EC 2.3.1.9), encoded by WP_035548585.1.
- 3-Oxotetradecanoyl-CoA + CoA → Acetyl-CoA + Dodecanoyl-CoA (n-C12:0CoA) in the cytosol. 3-ketoacyl-CoA thiolase (EC 2.3.1.9), encoded by WP_035548585.1.
- 3-Oxohexadecanoyl-CoA + CoA → Acetyl-CoA + Tetradecanoyl-CoA (n-C14:0CoA) in the cytosol. 3-ketoacyl-CoA thiolase (EC 2.3.1.9), encoded by WP_035548585.1.
- 3-Phospho-D-glyceroyl phosphate + ADP ⇌ 3-Phospho-D-glycerate + ATP in the cytosol. Phosphoglycerate kinase, encoded by WP_035547707.1.
- 3-Phospho-D-glycerate ⇌ D-Glycerate 2-phosphate in the cytosol. Phosphoglycerate mutase (EC 5.4.2.12), encoded by WP_035550853.1.
- D-Fructose → D-Glucose in the cytosol. Xylose isomerase (EC 5.3.1.5), encoded by xylA [WP_051602710_1].

Genes: WP_035547467.1, ACXAH5_RS15180, WP_051602658.1, WP_035547319.1, ACXAH5_RS07105, WP_035548503.1, ilvC, WP_035548585.1, ACXAH5_RS10085, WP_035547707.1, WP_035550853.1, xylA